Biotin metabolism - Bifidobacterium angulatum
KEGG pathway bang00780
Organism: Bifidobacterium angulatum (Prokaryotes > Bacteria > Actinomycetota > Bifidobacterium)
Derived from the reference map by orthology, which does not show that the pathway is active here.
Class: Metabolism > Metabolism of cofactors and vitamins

[Reactions]
* 3-Ketoglutaryl-[acp] methyl ester => 3-Hydroxyglutaryl-[acp] methyl ester. 3-Ketoglutaryl-[acp] methyl ester + NADPH + H+ <=> 3-Hydroxyglutaryl-[acp] methyl ester + NADP+ (R10116, EC 1.1.1.100). Catalysed by 3-oxoacyl-[acyl-carrier protein] reductase: BBAG_0778, BBAG_1202.
* 3-Ketopimeloyl-[acp] methyl ester => 3-Hydroxypimeloyl-[acp] methyl ester. 3-Ketopimeloyl-[acp] methyl ester + NADPH + H+ <=> 3-Hydroxypimeloyl-[acp] methyl ester + NADP+ (R10120, EC 1.1.1.100). Catalysed by 3-oxoacyl-[acyl-carrier protein] reductase: BBAG_0778, BBAG_1202.
* Biotin => Biotinyl-5'-AMP. ATP + Biotin <=> Diphosphate + Biotinyl-5'-AMP (R01074, EC 6.3.4.15). Catalysed by BirA family transcriptional regulator, biotin operon repressor / biotin---[acetyl-CoA-carboxylase] ligase: BBAG_0161.
* Biotinyl-5'-AMP => Holo-[carboxylase]. Biotinyl-5'-AMP + Apo-[carboxylase] <=> AMP + Holo-[carboxylase] (R05145, EC 6.3.4.15). Catalysed by BirA family transcriptional regulator, biotin operon repressor / biotin---[acetyl-CoA-carboxylase] ligase: BBAG_0161.
